RNA processing > organelle machinery > RNA modification > tRNA modification > MnmA pathway
Coffea canephora, MapMan bin assignment (PLAZA 5.0)

Identifier: 16.11.3.1.1
Parent bin: RNA processing > organelle machinery > RNA modification > tRNA modification
Child terms with annotated genes: RNA processing > organelle machinery > RNA modification > tRNA modification > MnmA pathway > tRNA thiouridylase (1)

RNA processing > organelle machinery > RNA modification > tRNA modification > MnmA pathway > tRNA thiouridylase (1):
Cc09_g04150
